L-cysteine biosynthesis in Erwinia billingiae Eb661

Class: Amino-acid biosynthesis. Proteins placed by automatic annotation (unreviewed entries).

Sub-pathway: L-cysteine from L-serine
Step 1 of 2: serine O-acetyltransferase (EC 2.3.1.30). Genes: cysE (EbC_00880, D8MKG3)
  L-serine + acetyl-CoA = O-acetyl-L-serine + CoA [RHEA:24560]
Step 2 of 2: cysteine synthase (EC 2.5.1.47). Genes: cysK (EbC_32730, D8MVE7), cysM (EbC_32890, D8MVG3)
  O-acetyl-L-serine + hydrogen sulfide = L-cysteine + acetate [RHEA:14829]
